Caprolactam degradation - Planococcus sp. Y42
KEGG pathway pmar00930
Organism: Planococcus sp. Y42 (Prokaryotes > Bacteria > Bacilli > Planococcus)
Derived from the reference map by orthology, which does not show that the pathway is active here.
Class: Metabolism > Xenobiotics biodegradation and metabolism

Reactions:
  Adipyl-CoA => 5-Carboxy-2-pentenoyl-CoA. Adipyl-CoA + FAD <=> 5-Carboxy-2-pentenoyl-CoA + FADH2 (R06943, EC 1.3.99.-). Catalysed by acyl-CoA dehydrogenase: B0X71_13820.
  (3S)-3-Hydroxyadipyl-CoA => 3-Oxoadipyl-CoA. (3S)-3-Hydroxyadipyl-CoA + NAD+ <=> 3-Oxoadipyl-CoA + NADH + H+ (R06941, EC 1.1.1.35). Catalysed by 3-hydroxyacyl-CoA dehydrogenase: B0X71_03905.
